D-gluconate degradation in Oryza rufipogon

Class: Carbohydrate acid metabolism. Proteins placed by automatic annotation (unreviewed entries).

Member: gluconokinase (EC 2.7.1.12). Genes: ORUFI06G00950 (A0A0E0PSN0)
  D-gluconate + ATP = 6-phospho-D-gluconate + ADP + H(+) [RHEA:19433]
